Cobalamine/B12 biosynthesis in Tropicibacter oceani YMD87

Genome GCF_029958925.1 (Alphaproteobacteria); 7 of 24 orthologous groups present.

- CysG, Uroporphyrinogen-III C-methyltransferase (COG0007; EC 2.1.1.107): QF118_RS08890 (WP_282302268.1, 294 aa), QF118_RS11765 (WP_282299248.1, 266 aa)
  uroporphyrinogen III + 2 S-adenosyl-L-methionine = precorrin-2 + 2 S-adenosyl-L-homocysteine + H(+)
- CobK, Precorrin-6x reductase (COG2099; EC 1.3.1.54): QF118_RS15020 (WP_282299854.1, 233 aa)
  precorrin-6B + NADP(+) = precorrin-6A + NADPH + 2 H(+)
- CobT2, Cobalamin biosynthesis cobaltochelatase CobT subunit (COG4547; EC 6.6.1.2): QF118_RS15365 (WP_282299924.1, 626 aa)
  hydrogenobyrinate a,c-diamide + Co(2+) + ATP + H2O = cob(II)yrinate a,c diamide + ADP + phosphate + 5 H(+)
- PduO, Cob(II)alamin adenosyltransferase (COG2096; EC 2.5.1.17): QF118_RS06505 (WP_282301823.1, 190 aa)
  (1) 2 cob(II)alamin + reduced [electron-transfer flavoprotein] + 2 ATP = 2 adenosylcob(III)alamin + 2 triphosphate + oxidized [electron-transfer flavoprotein] + 3 H(+). (2) 2 cob(II)yrinate a,c diamide + reduced [electron-transfer flavoprotein] + 2 ATP = 2 adenosylcob(III)yrinate a,c-diamide + 2 triphosphate + oxidized [electron-transfer flavoprotein] + 3 H(+)
- CobS, Cobalamin synthase CobS (adenosylcobinamide-GDP ribazoletransferase) (COG0368; EC 2.7.8.26): QF118_RS14195 (WP_282299701.1, 255 aa)
  (1) alpha-ribazole + adenosylcob(III)inamide-GDP = adenosylcob(III)alamin + GMP + H(+). (2) alpha-ribazole 5'-phosphate + adenosylcob(III)inamide-GDP = adenosylcob(III)alamin 5'-phosphate + GMP + H(+)
- SirB, Sirohydrochlorin ferrochelatase (COG2138; EC 4.99.1.3): QF118_RS16995 (WP_282300228.1, 234 aa)
  (1) Co-sirohydrochlorin + 2 H(+) = sirohydrochlorin + Co(2+). (2) Co-precorrin-2 + 3 H(+) = precorrin-2 + Co(2+)
- CobT, NaMN:DMB phosphoribosyltransferase (COG2038; EC 2.4.2.21): QF118_RS14200 (WP_282299702.1, 333 aa)
  5,6-dimethylbenzimidazole + nicotinate beta-D-ribonucleotide = alpha-ribazole 5'-phosphate + nicotinate + H(+)
Not found in this genome: CobF (COG2243), CobJ (COG1010), CobM (COG2875), CobL (COG2241), CobL (COG2242), CobH (COG2082), CobB (COG1797), CobN (COG1429), BtuR (COG2109), CobQ (COG1492), CbiB (COG1270), CobY (COG2266), CobU (COG2087), CbiK (COG4822), CbiG (COG2073), CbiD (COG1903), CbiZ (COG1865)
